UMP biosynthesis via salvage pathway in Cupriavidus plantarum

Class: Pyrimidine metabolism. Proteins placed by automatic annotation (unreviewed entries).

Sub-pathway: UMP from uracil
Step 1 of 1: uracil phosphoribosyltransferase (EC 2.4.2.9). Genes: upp (C7419_102463, A0A316EUB8), upp (C7419_101497, A0A316EZ63)
  UMP + diphosphate = 5-phospho-alpha-D-ribose 1-diphosphate + uracil [RHEA:13017]
